L-kynurenine degradation in Myroides indicus

Class: Amino-acid degradation. Proteins placed by automatic annotation (unreviewed entries).

Sub-pathway: L-alanine and anthranilate from L-kynurenine
Step 1 of 1: kynureninase (EC 3.7.1.3). Genes: kynU (C8P70_11025, A0A4R7F5N3)
  L-kynurenine + H2O = anthranilate + L-alanine + H(+) [RHEA:16813]
  3-hydroxy-L-kynurenine + H2O = 3-hydroxyanthranilate + L-alanine + H(+) [RHEA:25143]
